Organism: Roseateles chitinivorans. Proteins placed by automatic annotation (unreviewed entries).

Sub-pathway: succinyl-CoA from propanoyl-CoA
Step 1 of 3: propionyl-CoA carboxylase (EC 6.4.1.3). Genes: accC (CS062_08480, A0A2G9CB31)
  propanoyl-CoA + hydrogencarbonate + ATP = (S)-methylmalonyl-CoA + ADP + phosphate + H(+) [RHEA:23720]

Pathway: propanoyl-CoA degradation (metabolic intermediate metabolism) in Roseateles chitinivorans.
